CTP biosynthesis via de novo pathway in Clupea harengus

Class: Pyrimidine metabolism. Proteins placed by automatic annotation (unreviewed entries).

Sub-pathway: CTP from UDP
Step 2 of 2: CTP synthase (glutamine hydrolyzing) (EC 6.3.4.2). Genes: ctps1a (A0A6P3W1H4), LOC105910103 (A0A6P3WC01)
  UTP + L-glutamine + ATP + H2O = CTP + L-glutamate + ADP + phosphate + 2 H(+) [RHEA:26426]
